Arginine and proline metabolism in Bordetella holmesii ATCC 51541
Subsystem of EMBL GEMs Bordetella holmesii ATCC 51541, a genome-scale metabolic model of Bordetella holmesii ATCC 51541. It holds 31 reactions and 29 genes.
The model file names no subsystems; reactions are grouped by the subsystem or pathway that their identifiers have in BiGG, VMH, KEGG or MetaCyc, so a group may be only a fragment of its pathway.

reaction | equation | compartment | EC | gene rule | PMID
ACODA: Acetylornithine deacetylase | N2-Acetyl-L-ornithine + H2O -> Acetate + Ornithine | cytosol | 3.5.1.16 | argE | -
OCBT: Ornithine carbamoyltransferase | Carbamoyl phosphate + Ornithine <-> L-Citrulline + H+ + Phosphate | cytosol | 2.1.3.3 | argF | -
ARGSS: Argininosuccinate synthase | L-Aspartate + ATP + L-Citrulline -> AMP + N(omega)-(L-Arginino)succinate + H+ + Diphosphate | cytosol | 6.3.4.5 | argG | -
ARGSL: Argininosuccinate lyase | N(omega)-(L-Arginino)succinate <-> L-Arginine + Fumarate | cytosol | 4.3.2.1 | argH or argG or argH | -
ARGDC: Arginine decarboxylase | L-Arginine + H+ -> Agmatine + CO2 | cytosol | 4.1.1.19 | LK440_RS03435 | -
AGMT: Agmatinase | Agmatine + H2O -> Putrescine + Urea | cytosol | 3.5.3.11 | - | -
PTRCTA: Putrescine Transaminase | 2-Oxoglutarate + Putrescine -> 4-Aminobutanal + L-Glutamate | cytosol | 2.6.1.82 | - | -
ABUTD: Aminobutyraldehyde dehydrogenase | 4-Aminobutanal + H2O + NAD+ -> 4-Aminobutanoate + 2 H+ + NADH | cytosol | 1.2.1.3 | LK440_RS16845 | -
ABTA: 4-aminobutyrate transaminase | 4-Aminobutanoate + 2-Oxoglutarate -> L-Glutamate + Succinic semialdehyde | cytosol | 2.6.1.19 | LK440_RS10825 or LK440_RS10220 | -
ACGS: N-acetylglutamate synthase | Acetyl-CoA + L-Glutamate -> N-Acetyl-L-glutamate + CoA + H+ | cytosol | 2.3.1.1 | argJ or argA | -
ACGK: Acetylglutamate kinase | N-Acetyl-L-glutamate + ATP -> N-Acetyl-L-glutamyl 5-phosphate + ADP | cytosol | 2.7.2.8 | argB | -
AGPR: N-acetyl-g-glutamyl-phosphate reductase | N-Acetyl-L-glutamate 5-semialdehyde + NADP+ + Phosphate <-> N-Acetyl-L-glutamyl 5-phosphate + H+ + NADPH | cytosol | 1.2.1.38 | argC or argC | -
ACOTA: Acetylornithine transaminase | N2-Acetyl-L-ornithine + 2-Oxoglutarate <-> N-Acetyl-L-glutamate 5-semialdehyde + L-Glutamate | cytosol | 2.6.1.11 | LK440_RS10825 or LK440_RS16155 | -
NACODA: N-acetylornithine deacetylase | N-Acetyl-L-glutamate 5-semialdehyde + H2O -> Acetate + L-Glutamate 5-semialdehyde | cytosol | - | argE | -
G5SADs: L-glutamate 5-semialdehyde dehydratase (spontaneous) | L-Glutamate 5-semialdehyde -> 1-Pyrroline-5-carboxylate + H+ + H2O | cytosol | - | none (spontaneous) | -
P5CD: 1-pyrroline-5-carboxylate dehydrogenase | 1-Pyrroline-5-carboxylate + 2 H2O + NAD+ -> L-Glutamate + H+ + NADH | cytosol | 1.5.1.12 | paaN or putA | -
GLU5K: Glutamate 5-kinase | ATP + L-Glutamate -> ADP + L-Glutamate 5-phosphate | cytosol | 2.7.2.11 | proB | -
G5SD: Glutamate-5-semialdehyde dehydrogenase | L-Glutamate 5-phosphate + H+ + NADPH -> L-Glutamate 5-semialdehyde + NADP+ + Phosphate | cytosol | 1.2.1.41 | LK440_RS01625 | -
UNK3: 2-keto-4-methylthiobutyrate transamination | L-Glutamate + 2-keto-4-methylthiobutyrate -> 2-Oxoglutarate + L-Methionine | cytosol | 2.6.1.5, 2.6.1.57 | gsiC or LK440_RS05215 | -
ORNTA: Ornithine transaminase | 2-Oxoglutarate + Ornithine -> L-Glutamate + L-Glutamate 5-semialdehyde | cytosol | 2.6.1.13 | LK440_RS10825 | -
P5CR: Pyrroline-5-carboxylate reductase | 1-Pyrroline-5-carboxylate + 2 H+ + NADPH -> NADP+ + L-Proline | cytosol | 1.5.1.2 | proC | -
PROD2: Proline dehydrogenase | FAD + L-Proline -> 1-Pyrroline-5-carboxylate + FADH2 + H+ | cytosol | 1.5.99.8 | putA | -
SSALx: Succinate-semialdehyde dehydrogenase (NAD) | H2O + NAD+ + Succinic semialdehyde -> 2 H+ + NADH + Succinate | cytosol | 1.2.1.24 | LK440_RS05450 or gabD or LK440_RS13280 | -
SSALy: Succinate-semialdehyde dehydrogenase (NADP) | H2O + NADP+ + Succinic semialdehyde -> 2 H+ + NADPH + Succinate | cytosol | 1.2.1.79 | LK440_RS10225 or LK440_RS05450 or LK440_RS16420 or gabD | -
ORNCD: Ornithine cyclodeaminase | Ornithine -> Ammonium + L-Proline | cytosol | 4.3.1.12 | lhpI | -
AMPTASEPG: Aminopeptidase (pro-gly) | H2O + L-Prolinylglycine -> Glycine + L-Proline | cytosol | - | LK440_RS12385 or pepN | -
CBPS: Carbamoyl-phosphate synthase (glutamine-hydrolysing) | 2 ATP + L-Glutamine + H2O + Bicarbonate -> 2 ADP + Carbamoyl phosphate + L-Glutamate + 2 H+ + Phosphate | cytosol | 6.3.5.5 | carA | -
MTRK: 5-methylthioribose kinase | 5-Methylthio-D-ribose + ATP -> ADP + H+ + 5-Methylthio-5-deoxy-D-ribose 1-phosphate | cytosol | 2.7.1.100 | - | -
MTRI: 5-methylthioribose-1-phosphate isomerase | 5-Methylthio-5-deoxy-D-ribose 1-phosphate <-> 5-Methylthio-5-deoxy-D-ribulose 1-phosphate | cytosol | 5.3.1.23 | - | -
MDRPD: 5-Methylthio-5-deoxy-D-ribulose 1-phosphate dehydratase | 5-Methylthio-5-deoxy-D-ribulose 1-phosphate -> H2O + 2,3-diketo-5-methylthio-1-phosphopentane | cytosol | 4.2.1.109 | - | -
DKMPPD3: 2,3-diketo-5-methylthio-1-phosphopentane degradation reaction | 3 H2O + 2 NAD+ + 2,3-diketo-5-methylthio-1-phosphopentane -> Formate + 4 H+ + 2 NADH + Phosphate + 2-keto-4-methylthiobutyrate | cytosol | - | - | -